One subsystem of AGORA2 Leuconostoc gelidum KCTC 3527, a genome-scale metabolic model of Leuconostoc gelidum KCTC 3527, version 2.01: 13 reactions and 14 genes.
Reactions are grouped by the subsystem they have in other AGORA2 strains.

1. N-Acetylneuraminate 9-Phosphate Pyruvate-Lyase (Pyruvate-Phosphorylating), EC 2.5.1.57
   N-acetyl-D-mannosamine 6-phosphate(2-) + H2O + Phosphoenolpyruvate → N-Acetylneuraminate 9-phosphate + phosphate  (cytoplasm)
   Genes: WP_010016145.1

2. N-acetylneuraminate synthase, EC 2.5.1.56, 4.1.3.19
   N-acetyl-D-mannosamine + H2O + Phosphoenolpyruvate → N-acetylneuraminate + phosphate  (cytoplasm)
   Genes: WP_010016145.1

3. Acetyl-CoA:N-acetylneuraminate 4-O-acetyltransferase
   Acetyl-CoA + N-acetylneuraminate ⇌ N-Acetyl-4-O-acetylneuraminate + CoA  (cytoplasm)
   Genes: WP_010015452.1 or WP_010016639.1

4. N-Acetylglucosamine-6-Phosphate Deacetylase, EC 3.5.1.25
   N-acetyl-D-glucosamine 6-phosphate(2-) + H2O → Acetate + D-Glucosamine 6-phosphate  (cytoplasm)
   Genes: WP_010016170.1 or EUI_RS0103725

5. Glucosamine-6-Phosphate Deaminase, EC 3.5.99.6
   D-Glucosamine 6-phosphate + H2O → D-Fructose 6-phosphate + Ammonium  (cytoplasm)
   Genes: WP_010017150.1 or EUI_RS0107335

6. Glutamine-Fructose-6-Phosphate Transaminase, EC 2.6.1.16
   D-Fructose 6-phosphate + L-glutamine → D-Glucosamine 6-phosphate + L-glutamate  (cytoplasm)
   Genes: 927691.3.1561.peg

7. UDPglucosamine 4-epimerase
   UDP-glucosamine ⇌ UDP-galactosamine  (cytoplasm)
   Genes: EUI_RS0104560

8. UDP-N-Acetylglucosamine Diphosphorylase, EC 2.7.7.23
   N-Acetyl-D-glucosamine 1-phosphate + H+ + UTP → Diphosphate + UDP-N-acetyl-alpha-D-glucosamine(2-)  (cytoplasm)
   Genes: 927691.3.673_5_4.peg

9. UDP-N-acetylglucosamine 2-epimerase, EC 5.1.3.14
   UDP-N-acetyl-alpha-D-glucosamine(2-) ⇌ UDP-N-acetyl-D-mannosamine  (cytoplasm)

10. beta-1,4-N-acetylmannosaminyltransferase, EC 2.4.1.187
   UDP-N-acetyl-D-mannosamine + Undecaprenyl diphospho N-acetyl-glucosamine ⇌ N-Acetyl-beta-D-mannosaminyl-1,4-N-acetyl-D- glucosaminyldiphosphoundecaprenol + H+ + UDP  (cytoplasm)

11. UDP-N-Acetylglucosamine 4-Epimerase, EC 5.1.3.7
   UDP-N-acetyl-alpha-D-glucosamine(2-) ⇌ UDP-N-acetyl-D-galactosamine(2-)  (cytoplasm)
   Genes: EUI_RS0104560

12. UDP-N-acetylglucosamine 1-carboxyvinyltransferase (EC 2.5.1.7)
   Phosphoenolpyruvate + UDP-N-acetyl-alpha-D-glucosamine(2-) ⇌ phosphate + UDP-N-acetyl-3-O-(1-carboxyvinyl)-D-glucosamine  (cytoplasm)
   Genes: EUI_RS0100545 or WP_010015345.1

13. UDPgalactopyranose mutase, EC 5.4.99.9
   UDP-D-galactose(2-) → UDP-D-galacto-1,4-furanose  (cytoplasm)
   Genes: EUI_RS0109125 or WP_010687870.1

Genes: WP_010016145.1, WP_010016170.1, EUI_RS0103725, EUI_RS0104560, WP_010017150.1, EUI_RS0107335, 927691.3.1561.peg, WP_010015452.1, WP_010016639.1, EUI_RS0100545, WP_010015345.1, 927691.3.673_5_4.peg, EUI_RS0109125, WP_010687870.1

Subsystem: Aminosugar metabolism